Organism: Pauljensenia hongkongensis. Proteins placed by automatic annotation (unreviewed entries).

Sub-pathway: D-ribulose 5-phosphate from D-glucose 6-phosphate (oxidative stage)
Step 1 of 3: glucose-6-phosphate dehydrogenase (NADP(+)) (EC 1.1.1.49); glucose-6-phosphate dehydrogenase [NAD(P)(+)] (EC 1.1.1.363). Genes: zwf (BH719_00260, A0A1D8B067)
  D-glucose 6-phosphate + NADP(+) = 6-phospho-D-glucono-1,5-lactone + NADPH + H(+) [RHEA:15841]
Step 2 of 3: 6-phosphogluconolactonase (EC 3.1.1.31). Genes: pgl (BH719_00250, A0A1D8B062)
  6-phospho-D-glucono-1,5-lactone + H2O = 6-phospho-D-gluconate + H(+) [RHEA:12556]
Step 3 of 3: phosphogluconate dehydrogenase (NADP(+)-dependent, decarboxylating) (EC 1.1.1.44). Genes: BH719_06760 (A0A1D8B381)
  6-phospho-D-gluconate + NADP(+) = D-ribulose 5-phosphate + CO2 + NADPH [RHEA:10116]

Pathway: pentose phosphate pathway (carbohydrate degradation) in Pauljensenia hongkongensis.
